Solute transport > primary active transport > V-type ATPase complex > peripheral V1 subcomplex > subunit G
Beta vulgaris subsp. vulgaris, MapMan bin assignment (MapMan store resource 534)

Identifier: 24.1.1.2.7
Parent bin: Solute transport > primary active transport > V-type ATPase complex > peripheral V1 subcomplex

Genes assigned to this bin (2):
- bv1_001370_pzpo
- bv4_092050_gwhe
